# Valine, leucine and isoleucine degradation - Erwinia rhapontici
KEGG pathway erp00280
Organism: Erwinia rhapontici (Prokaryotes > Bacteria > Enterobacteria > Erwinia)
Projected from a reference pathway through KEGG orthologs, so not all of it need apply to this organism.
Class: Metabolism > Amino acid metabolism

Reactions
- L-Leucine <=> 4-Methyl-2-oxopentanoate. L-Leucine + 2-Oxoglutarate <=> 4-Methyl-2-oxopentanoate + L-Glutamate (R01090, EC 2.6.1.42). Catalysed by branched-chain amino acid aminotransferase: LJN55_22225.
- Enzyme N6-(dihydrolipoyl)lysine => Enzyme N6-(lipoyl)lysine. Enzyme N6-(dihydrolipoyl)lysine + NAD+ <=> Enzyme N6-(lipoyl)lysine + NADH + H+ (R07618, EC 1.8.1.4). Catalysed by dihydrolipoyl dehydrogenase: lpdA (LJN55_19205).
- 2-Methylbut-2-enoyl-CoA => (2S,3S)-3-Hydroxy-2-methylbutanoyl-CoA. (2S,3S)-3-Hydroxy-2-methylbutanoyl-CoA <=> 2-Methylbut-2-enoyl-CoA + H2O (R04204, EC 4.2.1.17). Catalysed by 3-hydroxyacyl-CoA dehydrogenase / enoyl-CoA hydratase / 3-hydroxybutyryl-CoA epimerase: fadJ (LJN55_16410); 3-hydroxyacyl-CoA dehydrogenase / enoyl-CoA hydratase / 3-hydroxybutyryl-CoA epimerase / enoyl-CoA isomerase: fadB (LJN55_21850).
- (2S,3S)-3-Hydroxy-2-methylbutanoyl-CoA <=> 2-Methylacetoacetyl-CoA. (2S,3S)-3-Hydroxy-2-methylbutanoyl-CoA + NAD+ <=> 2-Methylacetoacetyl-CoA + NADH + H+ (R04203, EC 1.1.1.35). Catalysed by 3-hydroxyacyl-CoA dehydrogenase / enoyl-CoA hydratase / 3-hydroxybutyryl-CoA epimerase: fadJ; 3-hydroxyacyl-CoA dehydrogenase / enoyl-CoA hydratase / 3-hydroxybutyryl-CoA epimerase / enoyl-CoA isomerase: fadB.
- 2-Methylacetoacetyl-CoA => Propanoyl-CoA + Acetyl-CoA. Propanoyl-CoA + Acetyl-CoA <=> CoA + 2-Methylacetoacetyl-CoA (R00927, EC 2.3.1.16). Catalysed by acetyl-CoA acyltransferase: fadI (LJN55_16415), fadA (LJN55_21855).
- Acetyl-CoA <=> Acetoacetyl-CoA. 2 Acetyl-CoA <=> CoA + Acetoacetyl-CoA (R00238, EC 2.3.1.16, 2.3.1.9). Catalysed by acetyl-CoA C-acetyltransferase: LJN55_19165; acetyl-CoA acyltransferase: fadI, fadA.
- 2-Methylprop-2-enoyl-CoA => (S)-3-Hydroxyisobutyryl-CoA. 2-Methylprop-2-enoyl-CoA + H2O <=> (S)-3-Hydroxyisobutyryl-CoA (R04224, EC 4.2.1.17). Catalysed by 3-hydroxyacyl-CoA dehydrogenase / enoyl-CoA hydratase / 3-hydroxybutyryl-CoA epimerase: fadJ; 3-hydroxyacyl-CoA dehydrogenase / enoyl-CoA hydratase / 3-hydroxybutyryl-CoA epimerase / enoyl-CoA isomerase: fadB.
- (S)-Methylmalonate semialdehyde => Methylmalonate. (S)-Methylmalonate semialdehyde + NAD+ + H2O <=> Methylmalonate + NADH + H+ (R03869, EC 1.2.1.3). Catalysed by aldehyde dehydrogenase (NAD+): LJN55_09530.
- 3-Methylcrotonyl-CoA <=> 3-Hydroxyisovaleryl-CoA. 3-Hydroxyisovaleryl-CoA <=> 3-Methylcrotonyl-CoA + H2O (R04137, EC 4.2.1.17). Catalysed by 3-hydroxyacyl-CoA dehydrogenase / enoyl-CoA hydratase / 3-hydroxybutyryl-CoA epimerase: fadJ; 3-hydroxyacyl-CoA dehydrogenase / enoyl-CoA hydratase / 3-hydroxybutyryl-CoA epimerase / enoyl-CoA isomerase: fadB.
- L-Valine <=> 3-Methyl-2-oxobutanoic acid. L-Valine + 2-Oxoglutarate <=> 3-Methyl-2-oxobutanoic acid + L-Glutamate (R01214, EC 2.6.1.42). Catalysed by branched-chain amino acid aminotransferase: LJN55_22225.
- L-Isoleucine <=> (S)-3-Methyl-2-oxopentanoic acid. L-Isoleucine + 2-Oxoglutarate <=> (S)-3-Methyl-2-oxopentanoic acid + L-Glutamate (R02199, EC 2.6.1.42). Catalysed by branched-chain amino acid aminotransferase: LJN55_22225.
- L-3-Aminoisobutanoate <=> (S)-Methylmalonate semialdehyde. L-3-Aminoisobutanoate + 2-Oxoglutarate <=> (S)-Methylmalonate semialdehyde + L-Glutamate (R04188, EC 2.6.1.22). Catalysed by 4-aminobutyrate aminotransferase / (S)-3-amino-2-methylpropionate transaminase / 5-aminovalerate transaminase: gabT (LJN55_09585).
